Cytoskeleton in muscle cells - Ictalurus furcatus (blue catfish)
KEGG pathway ifu04820
Organism: Ictalurus furcatus (blue catfish) (Eukaryotes > Animals > Fishes > Siluriformes)
Derived from the reference map by orthology, which does not show that the pathway is active here.
Class: Cellular Processes > Cell motility

[Genes]
dtna (128599109): dystrobrevin alpha isoform X1 [K26998]
col27a1b (128599302): collagen alpha-1(XXVII) chain B [K19721]
itga8 (128599592): integrin alpha-8 [K06584]
myom3 (128599690): myomesin-3 [K24495]
trim55b (128599823): tripartite motif-containing protein 55b [K10654]
zmp:0000000930 (128599957): uncharacterized protein zmp:0000000930 [K19879]
col5a3a (128600156): collagen, type V, alpha 3a isoform X1 [K19721]
pleca (128600207): plectin a isoform X1 [K10388]
actb2 (128600219): actin, cytoplasmic 2 [K05692]
sdc2 (128600286): syndecan-2 [K16336]
col1a2 (128600351): collagen alpha-2(I) chain [K06236]
sdc3 (128600521): syndecan-3 [K16337]
col1a1a (128600534): collagen, type I, alpha 1a isoform X1 [K06236]
itgb8 (128600561): integrin beta-8 isoform X1 [K06591]
128600604: junction plakoglobin [K10056]
sgce (128600758): epsilon-sarcoglycan [K27061]
128600857: SUN domain-containing protein 2-like isoform X1 [K19347]
daam1b (128600871): disheveled-associated activator of morphogenesis 1b isoform X1 [K04512]
myh6 (128600890): myosin-6 [K17751]
lbr (128600906): delta(14)-sterol reductase LBR [K19532; EC 1.3.1.70]
actc1a (128600964): actin, alpha cardiac muscle 1a [K12314]
actc2 (128601183): actin, alpha, cardiac muscle 2 [K12314]
dsg2.1 (128601225): desmoglein-2.1 [K07597]
thbs1b (128601263): thrombospondin-1 isoform X1 [K16857]
dsc2l (128601272): desmocollin 2-like protein [K07601]
itgb3a (128601370): integrin beta-3a [K06493]
itga2b (128601406): integrin alpha-IIb [K06476]
syne1a (128601610): LOW QUALITY PROTEIN: nesprin-1 [K19326]
itga6b (128601764): integrin alpha-6b isoform X1 [K06485]
actb1 (128601766): actin, cytoplasmic 1 [K05692]
128601771: sodium/potassium-transporting ATPase subunit alpha-1 [K01539; EC 7.2.2.13]
dmd (128601933): dystrophin isoform X1 [K10366]
128601978: sodium/potassium-transporting ATPase subunit alpha-1 [K01539; EC 7.2.2.13]
128601979: sodium/potassium-transporting ATPase subunit alpha-1 [K01539; EC 7.2.2.13]
128601980: sodium/potassium-transporting ATPase subunit alpha-1 [K01539; EC 7.2.2.13]
atp1b1b (128602337): sodium/potassium-transporting ATPase subunit beta-1b [K01540]
acta1a (128602344): actin alpha 1, skeletal muscle a [K12314]
128602442: sodium/potassium-transporting ATPase subunit alpha-1 isoform X1 [K01539; EC 7.2.2.13]
128602633: SUN domain-containing protein 2-like isoform X1 [K19347]
mybpc3 (128602718): myosin-binding protein C, cardiac-type [K12568]
itga11a (128602885): integrin alpha-11a isoform X1 [K06587]
sun2 (128602982): SUN domain-containing protein 2 [K19347]
tnnt3b (128603039): troponin T type 3b (skeletal, fast) isoform X1 [K12046]
fmnl1a (128603124): formin-like protein 1 [K23957]
sptbn2 (128603192): spectrin family protein isoform X1 [K23932]
sptbn4a (128603271): spectrin beta chain, non-erythrocytic 4 [K06115]
128603325: beta-enolase [K01689; EC 4.2.1.11]
mylpfa (128603344): myosin regulatory light chain 11 [K12758]
atp1b2b (128603446): sodium/potassium-transporting ATPase subunit beta-2b [K01540]
128603482: myosin heavy chain, fast skeletal muscle [K24220]
ckma (128603526): creatine kinase, muscle a [K27382; EC 2.7.3.2]
fmnl1b (128603681): LOW QUALITY PROTEIN: formin-like protein 1 [K23957]
mybpc2a (128603767): myosin binding protein Ca isoform X1 [K12558]
128603825: myosin light chain 4-like [K12750]
col11a1a (128603840): collagen, type XI, alpha 1a isoform X1 [K19721]
128604062: spectrin beta chain, non-erythrocytic 1-like isoform X1 [K06115]
tmod1 (128604081): tropomodulin-1 isoform X1 [K10370]
ank2a (128604119): ankyrin-2 [K09255]
thbs2a (128604134): thrombospondin-2 [K04659]
pdlim3a (128604195): PDZ and LIM domain protein 3a isoform X1 [K23353]
128604289: zeta-sarcoglycan [K27062]
tnnt1 (128604443): troponin T, slow skeletal muscle isoform X1 [K10372]
myoz2b (128604458): myozenin-2b [K26050]
128605152: collagen alpha-6(VI) chain [K06238]
myom2b (128605256): myomesin-2 [K24495]
itga9 (128605328): integrin alpha-9 [K06585]
ankrd2 (128605602): ankyrin repeat domain-containing protein 2 [K21434]
ldb3a (128605725): LIM domain-binding protein 3a [K19867]
pdlim1 (128605773): PDZ and LIM domain protein 1 [K23353]
vcla (128605798): vinculin a isoform X1 [K05700]
acta1b (128605828): actin alpha 1, skeletal muscle b [K12314]
myoz1a (128605909): myozenin-1a [K26050]
tnni1c (128606379): troponin I, skeletal, slow c [K10371]
sspn (128606630): sarcospan [K22194]
ampd3b (128606642): AMP deaminase 3b isoform X1 [K01490; EC 3.5.4.6]
128606875: spectrin beta chain, non-erythrocytic 4-like [K06115]
128606881: actin, alpha cardiac muscle 1 [K12314]
myl7 (128607369): myosin regulatory light chain 2, atrial isoform isoform X1 [K12754]
pdlim2 (128607507): PDZ and LIM domain protein 2 [K23353]
128607670: dystroglycan 1 [K06265]
atp1a3b (128607703): sodium/potassium-transporting ATPase subunit alpha-3b [K01539; EC 7.2.2.13]
ampd2b (128607918): AMP deaminase 2 [K01490; EC 3.5.4.6]
capza1b (128608005): F-actin-capping protein subunit alpha-1b [K10364]
ampd1 (128608135): AMP deaminase 1 [K01490; EC 3.5.4.6]
itgb4 (128608241): integrin beta-4 isoform X1 [K06525]
obscna (128608288): obscurin [K17531; EC 2.7.11.1]
bgna (128608322): biglycan a [K08118]
itgav (128608428): integrin alpha-V [K06487]
myl1 (128608497): myosin light chain 1, skeletal muscle isoform [K05738]
col5a2a (128608501): collagen, type V, alpha 2a [K19721]
ttn.2 (128608502): titin [K12567; EC 2.7.11.1]
ttn.1 (128608503): titin [K12567; EC 2.7.11.1]
itga4 (128608511): integrin alpha-4 [K06483]
trim63b (128608535): tripartite motif-containing protein 54 [K10655; EC 2.3.2.27]
col6a3 (128608537): collagen alpha-3(VI) chain isoform X1 [K06238]
col4a2 (128608662): collagen alpha-2(IV) chain isoform X1 [K06237]
col4a1 (128608663): collagen alpha-1(IV) chain [K06237]
atp1a1b (128608743): sodium/potassium-transporting ATPase subunit alpha-1b [K01539; EC 7.2.2.13]
itga10 (128608748): integrin alpha-10 [K06586]
itgb5 (128608845): integrin beta-5 [K06588]
neb (128608846): nebulin isoform X1 [K18267]
sntb1 (128608848): beta-1-syntrophin [K24064]
fmnl2a (128608859): formin-like protein 2 isoform X1 [K23957]
itga6a (128608870): integrin alpha-6 [K06485]
xirp2b (128608923): xin actin-binding repeat-containing protein 2 isoform X1 [K27381]
fn1a (128608981): fibronectin 1a [K05717]
desma (128608992): desmin a [K07610]
fhl2a (128609106): four and a half LIM domains protein 2a [K14380]
128609337: collagen alpha-3(VI) chain [K06238]
myom1a (128609595): myomesin 1a (skelemin) [K24495]
thbs3a (128609672): thrombospondin-3a [K04659]
128609752: cysteine and glycine-rich protein 1 [K09377]
myom1b (128609872): M-protein, striated muscle isoform X1 [K24495]
ank2b (128609899): ankyrin-2b isoform X1 [K09255]
128610002: synaptopodin-2 [K24066]
myoz2a (128610003): myozenin-2a isoform X1 [K26050]
128610014: myosin-7-like [K17751]
lmna (128610125): lamin [K12641]
col4a5 (128610182): collagen alpha-5(IV) chain [K06237]
col4a6 (128610184): collagen alpha-6(IV) chain [K06237]
actn3b (128610331): alpha-actinin-3b [K21073]
128610396: desmoglein-2-like protein [K07597]
tmod4 (128610419): tropomodulin-4 [K10370]
dspa (128610618): desmoplakin-A isoform X1 [K10381]
zyx (128610726): zyxin [K06273]
dsg2l (128610732): desmoglein-2-like protein [K07597]
128611062: filamin-C isoform X1 [K27393]
diaph2 (128611107): protein diaphanous homolog 2 isoform X1 [K05741, K05745]
atp1b4 (128611291): protein ATP1B4 [K01540]
tnni4b.3 (128611295): LOW QUALITY PROTEIN: troponin I4b, tandem duplicate 3 [K10371]
pdlim3b (128611321): PDZ and LIM domain protein 3b isoform X1 [K23353]
fhl1a (128611376): four and a half LIM domains protein 1a isoform X1 [K14365]
128611405: syndecan-2-like [K16336]
tnnt2d (128611579): troponin T2d, cardiac [K12045]
acte1 (128611634): beta-actin-like protein 2 [K12314]
sntb2 (128611652): beta-2-syntrophin [K24064]
vim (128611736): vimentin [K07606]
128611805: troponin I, slow skeletal muscle [K10371]
128611869: troponin I, slow skeletal muscle-like [K10371]
128611877: troponin I, slow skeletal muscle-like isoform X1 [K10371]
itga6l (128611967): integrin alpha-6 [K06485]
128612280: thrombospondin-1 [K16857]
inf2 (128612334): inverted formin-2 isoform X1 [K23958]
actn2b (128612383): alpha-actinin-2b [K21073]
syne3 (128612417): nesprin-3 isoform X1 [K21761]
daam2 (128612462): disheveled-associated activator of morphogenesis 2 isoform X1 [K04512]
daam1a (128612509): disheveled-associated activator of morphogenesis 1 [K04512]
nid2a (128612532): nidogen-2 [K06826]
128612654: actin, alpha skeletal muscle 2 [K12314]
fhl3a (128612658): four and a half LIM domains protein 3 [K24414]
ankrd1a (128612807): ankyrin repeat domain-containing protein 1 [K21433]
sptbn5 (128612896): spectrin beta chain, non-erythrocytic 5 isoform X1 [K06115]
plecb (128612994): plectin isoform X1 [K10388]
capn3a (128613021): calpain-3 [K08573; EC 3.4.22.54]
128613041: actin, alpha cardiac muscle 1-like [K12314]
fmn2a (128613084): formin-2 [K02184]
ampd3a (128613342): AMP deaminase 3 isoform X1 [K01490; EC 3.5.4.6]
zgc:172076 (128613355): zgc:172076 [K27382; EC 2.7.3.2]
comp (128613402): cartilage oligomeric matrix protein isoform X1 [K04659]
diaph3 (128613424): protein diaphanous homolog 3 [K05745]
col6a2 (128613474): collagen alpha-2(VI) chain isoform X1 [K06238]
lmnb2 (128613479): lamin-B2 [K07611]
128613512: collagen alpha-6(VI) chain-like isoform X1 [K06238]
128613528: collagen alpha-6(VI) chain [K06238]
col6a1 (128613562): LOW QUALITY PROTEIN: collagen alpha-1(VI) chain [K06238]
128613563: collagen alpha-6(VI) chain-like [K06238]
col9a1a (128613675): collagen, type IX, alpha 1a [K08131]
128613737: tropomyosin alpha-1 chain [K10373]
myom2a (128613815): myomesin-2 isoform X1 [K24495]
itgb6 (128613818): integrin beta-6 isoform X1 [K06589]
lama1 (128613868): laminin subunit alpha-1 [K05637]
lmnl3 (128614048): lamin L3 isoform X1 [K07611]
128614078: myosin-7 [K17751]
128614087: myosin heavy chain 6/7 [K17751]
128614097: myosin heavy chain 6/7 [K17751]
jupa (128614180): junction plakoglobin a isoform X1 [K10056]
nid1a (128614203): nidogen-1 [K06826]
tpm4a (128614227): tropomyosin 4a isoform X1 [K10375]
fbn3 (128614283): fibrillin-2b [K23342]
sptbn1 (128614285): spectrin beta chain, non-erythrocytic 1 isoform X1 [K06115]
atp1b1a (128614434): sodium/potassium-transporting ATPase subunit beta-1a [K01540]
sdc4 (128614473): syndecan-4 [K16338]
eno1b (128614503): enolase 1b, (alpha) [K01689; EC 4.2.1.11]
capza1a (128614513): F-actin-capping protein subunit alpha-1a [K10364]
itgb1a (128614535): integrin beta-1a [K05719]
myl9b (128614731): myosin regulatory light polypeptide 9b [K12755]
itgb7 (128614776): integrin beta-7 [K06590]
snta1 (128614823): alpha-1-syntrophin [K24063]
mybphb (128614876): myosin binding protein Hb isoform X1 [K24494]
csrp1b (128614877): cysteine and glycine-rich protein 1b [K09377]
tnni1b (128614878): troponin I type 1b (skeletal, slow) [K10371]
tnnt2b (128614999): troponin T, cardiac muscle isoforms isoform X1 [K12045]
myhb (128615214): myosin heavy chain, fast skeletal muscle [K24220]
atp1a3a (128615355): sodium/potassium-transporting ATPase subunit alpha-3a isoform X1 [K01539; EC 7.2.2.13]
128615471: myosin-9 [K10352]
col11a2 (128615491): collagen alpha-2(XI) chain isoform X1 [K19721]
desmb (128615526): desmin b [K07610]
128615650: SUN domain-containing protein 2-like [K19347]
col5a2b (128615665): collagen alpha-2(V) chain [K19721]
trim63a (128615718): E3 ubiquitin-protein ligase TRIM63a [K10655; EC 2.3.2.27]
mybpc2b (128615786): myosin binding protein Cb isoform X1 [K12558]
fmnl2b (128615885): formin-like protein 2 isoform X1 [K23957]
eno2 (128615935): gamma-enolase [K01689; EC 4.2.1.11]
128615939: troponin T, slow skeletal muscle-like [K10372]
col9a2 (128616050): collagen alpha-2(IX) chain [K08131]
tpm3 (128616059): tropomyosin alpha-3 chain isoform X1 [K09290]
128616067: myosin-10 isoform X1 [K10352]
myh11a (128616106): myosin-11a isoform X1 [K10352]
xirp2a (128616113): xin actin-binding repeat-containing protein 2 isoform X1 [K27381]
myl4 (128616163): myosin light chain 4 [K12750]
fhl2b (128616186): four and a half LIM domains protein 2b isoform X1 [K14380]
thbs3b (128616277): thrombospondin-3b [K04659]
128616350: myosin-9-like isoform X1 [K10352]
nrap (128616495): nebulin-related-anchoring protein isoform X1 [K24421]
itga3b (128616543): integrin alpha-3b isoform X1 [K06482]
col1a1b (128616544): collagen, type I, alpha 1b [K06236]
sgca (128616545): alpha-sarcoglycan isoform X1 [K12565]
sun1a (128616737): SUN domain-containing protein 1 isoform X1 [K19347]
fmn2b (128616781): formin-2 isoform X1 [K02184]
ank3b (128616881): ankyrin-3 [K09259]
itgb3b (128616898): integrin beta-3b [K06493]
ankrd1b (128616982): ankyrin repeat domain-containing protein 1b isoform X1 [K21433]
thbs2b (128617008): thrombospondin-2 [K04659]
128617131: alpha-actinin-2-like [K21073]
mylpfb (128617245): myosin regulatory light chain 2, skeletal muscle isoform X1 [K12758]
ldb3b (128617271): LIM domain-binding protein 3b isoform X1 [K19867]
tcap (128617282): telethonin [K19879]
128617404: PDZ and LIM domain protein 5/6/7 [K19867]
zgc:163073 (128617492): myosin light chain 3 [K12750]
myoz1b (128617506): myozenin-1b [K26050]
pkp2 (128617804): plakophilin-2 isoform X1 [K12642]
128617838: collagen type IX alpha [K08131]
128617866: protein diaphanous homolog 1 isoform X1 [K05740]
mybpc1 (128617884): LOW QUALITY PROTEIN: myosin-binding protein C, slow-type [K12557]
itga11b (128617960): integrin alpha-11 [K06587]
tpm1 (128617978): tropomyosin alpha-1 chain isoform X1 [K10373]
tnnt3a (128618204): troponin T type 3a (skeletal, fast) isoform X1 [K12046]
fbln1 (128618260): fibulin-1 isoform X1 [K17307]
lama2 (128618348): laminin subunit alpha-2 [K05637]
128618352: troponin I, fast skeletal muscle-like [K12043]
128618353: troponin I, fast skeletal muscle-like [K12043]
tnni2a.2 (128618447): troponin I type 2a (skeletal, fast), tandem duplicate 2 isoform X1 [K12043]
128618448: troponin I, fast skeletal muscle [K12043]
tln2b (128618572): talin-2 [K06271]
128618583: troponin I, fast skeletal muscle [K12043]
myoz3a (128618703): myozenin-2 isoform X1 [K26050]
trim101 (128618946): tripartite motif containing 101 isoform X1 [K10654]
col24a1 (128619035): collagen alpha-1(XXIV) chain isoform X1 [K19721]
atp1b2a (128619227): sodium/potassium-transporting ATPase subunit beta-2a isoform X1 [K01540]
128619236: fibulin 1/2 [K17307]
eno3 (128619294): beta-enolase [K01689; EC 4.2.1.11]
emd (128619355): emerin (Emery-Dreifuss muscular dystrophy) isoform X1 [K12569]
tnnc1b (128619367): troponin C type 1b (slow) [K05865]
itga5 (128619381): integrin alpha-5 [K06484]
bgnb (128619414): biglycan b [K08118]
agrn (128619476): agrin [K06254]
col9a3 (128619497): collagen alpha-3(IX) chain [K08131]
eno1a (128619499): enolase 1a, (alpha) isoform X1 [K01689; EC 4.2.1.11]
tnnc1a (128619554): troponin C type 1a (slow) [K05865]
lmod3 (128619609): leiomodin-3 [K22030]
fmnl3 (128619677): formin-like protein 3 isoform X1 [K23957]
hspg2 (128619723): basement membrane-specific heparan sulfate proteoglycan core protein isoform X1 [K06255]
tnnc2.2 (128619777): troponin C, skeletal muscle [K12042]
128619795: troponin C, skeletal muscle [K12042]
myl9a (128619888): myosin regulatory light polypeptide 9 [K12755]
128620215: fibrillin-2 isoform X1 [K23342]
128620269: integrin alpha-2-like [K06481]
128620299: integrin alpha-2-like [K06481]
lmnb1 (128620315): lamin-B1 [K07611]
pdlim5b (128620388): PDZ and LIM domain protein 5b isoform X1 [K19867]
fhl1b (128620515): four and a half LIM domains protein 1b [K14365]
tpm2 (128620603): tropomyosin beta chain isoform X1 [K10373]
wu:fi04e12 (128620776): desmoplakin-B isoform X1 [K10381]
tln1 (128620885): talin-1 [K06271]
itga1 (128620896): integrin alpha-1 [K06480]
col4a3 (128620920): collagen alpha-5(IV) chain [K06237]
atp1b3b (128621167): sodium/potassium-transporting ATPase subunit beta-3b [K01540]
sgcg (128621638): gamma-sarcoglycan [K12564]
ckmb (128621664): creatine kinase, muscle b [K27382; EC 2.7.3.2]
col4a4 (128621692): collagen alpha-4(IV) chain [K06237]
sptan1 (128622019): spectrin alpha chain, non-erythrocytic 1 isoform X1 [K06114]
vimr1 (128622053): vimentin [K07606]
128622263: myozenin-2 [K26050]
thbs4b (128622531): thrombospondin-4-B [K04659]
sgcd (128622547): delta-sarcoglycan isoform X1 [K12563]
itga3a (128622595): integrin alpha-3 [K06482]
col27a1a (128622664): collagen alpha-1(XXVII) chain A [K19721]
128622759: myosin light chain 5 [K12753]
col5a1 (128622887): collagen alpha-1(V) chain isoform X1 [K19721]
flncb (128622991): filamin-C isoform X1 [K27393]
dcn (128623018): decorin [K04660]
tnni4a (128623135): troponin I4a [K10371]
ngs (128623189): notochord granular surface isoform X1 [K07610]
tnnt2e (128623363): troponin T2e, cardiac isoform X1 [K12045]
tnnt2c (128623497): troponin T2c, cardiac [K12045]
tnni1d (128623522): troponin I, skeletal, slow d [K10371]
lmod2b (128623594): leiomodin-2 isoform X1 [K22030]
128623851: myosin-7 [K17751]
atp1a2a (128623891): sodium/potassium-transporting ATPase subunit alpha-2 isoform X1 [K01539; EC 7.2.2.13]
nebl (128623936): nebulette [K25865]
128623985: tropomyosin alpha-4 chain isoform X1 [K09290]
128623996: integrin beta-1 isoform X1 [K05719]
128624050: collagen alpha-5(IV) chain-like [K06237]
128624051: collagen alpha-4(IV) chain-like [K06237]
tpm4b (128624144): tropomyosin 4b isoform X1 [K10375]
trim55a (128624203): tripartite motif-containing protein 55a [K10654]
viml (128624369): vimentin like isoform X1 [K07606]
elna (128624534): elastin a isoform X1 [K14211]
128624694: troponin C, slow skeletal and cardiac muscles [K05865]
128624838: transmembrane protein 43 [K27488]
ampd2a (128624911): AMP deaminase 2 isoform X1 [K01490; EC 3.5.4.6]
dag1 (128624941): dystroglycan [K06265]
obscnb (128625006): obscurin isoform X1 [K17531; EC 2.7.11.1]
itga7 (128625157): integrin alpha-7 isoform X1 [K06583]
lmod1b (128625165): leiomodin-1 [K22030]
128625255: myosin heavy chain, fast skeletal muscle [K24220]
128625256: myosin heavy chain, fast skeletal muscle [K24220]
128625257: myosin heavy chain, fast skeletal muscle [K24220]
128625258: myosin heavy chain, fast skeletal muscle-like [K24220]
128625259: myosin heavy chain, fast skeletal muscle-like [K24220]
128625260: myosin heavy chain, fast skeletal muscle [K24220]
128625261: myosin heavy chain, fast skeletal muscle-like [K24220]
128625262: myosin heavy chain, fast skeletal muscle [K24220]
128625263: myosin heavy chain, fast skeletal muscle [K24220]
fbln2 (128625383): fibulin-2 isoform X1 [K17307]
thbs4a (128625485): thrombospondin-4a [K04659]
cmlc1 (128625698): cardiac myosin light chain-1 [K12750]

[Related pathways]
ECM-receptor interaction; Motor proteins
